EMBL GEMs Actinomadura oligospora ATCC 43269: Membrane bioenergetics
Organism: Actinomadura oligospora ATCC 43269
4 reactions and 7 genes.
The model file names no subsystems; reactions are grouped by the subsystem or pathway that their identifiers have in BiGG, VMH, KEGG or MetaCyc, so a group may be only a fragment of its pathway.

1. FMN reductase  NADPH dependent
   FMN + H+ + NADPH → NADP+ + Flavin mononucleotide reduced  (cytosol)
   Genes: WP_026411673.1

2. Menaquinol oxidase  71 protons
   2 H+ [cytosol] + 0.5 O2 [cytosol] + Menaquinol 7 [cytosol] → H2O [cytosol] + 2 H+ [extracellular space] + Menaquinone 7 [cytosol]
   Genes: WP_026413808.1 and WP_026413809.1

3. NADH dehydrogenase  Menaquinone 7  no proton
   H+ + NADH + Menaquinone 7 → NAD+ + Menaquinol 7  (cytosol)
   Genes: WP_026414429.1 or WP_026416808.1

4. Nitrate reductase
   2 H+ [cytosol] + Nitrate [cytosol] + Menaquinol 7 [cytosol] → H2O [cytosol] + Nitrite [cytosol] + 2 H+ [extracellular space] + Menaquinone 7 [cytosol]
   Genes: WP_026416558.1 and WP_026416559.1